Proteasome - Microlunatus elymi
KEGG pathway mik03050
Organism: Microlunatus elymi (Prokaryotes > Bacteria > Actinomycetota > Microlunatus)
Projected from a reference pathway through KEGG orthologs, so not all of it need apply to this organism.
Only part of this genome's gene assignments is listed here.
Class: Genetic Information Processing > Folding, sorting and degradation

The proteasome is a protein-destroying apparatus involved in many essential cellular functions, such as regulation of cell cycle, cell differentiation, signal transduction pathways, antigen processing for appropriate immune responses, stress signaling, inflammatory responses, and apoptosis. It is capable of degrading a variety of cellular proteins in a rapid and timely fashion and most substrate proteins are modified by ubiquitin before their degradation by the proteasome. The proteasome is a large protein complex consisting of a proteolytic core called the 20S particle and ancillary factors that regulate its activity in various ways. The most common form is the 26S proteasome containing one 20S core particle and two 19S regulatory particles that enable the proteasome to degrade ubiquitinated proteins by an ATP-dependent mechanism. Another form is the immunoproteasome containing two 11S regulatory particles, PA28 alpha and PA28 beta, which are induced by interferon gamma under the conditions of intensified immune response. Other regulatory particles include PA28 gamma and PA200. Although PA28 gamma also belongs to a family of activators of the 20S proteasome, it is localized within the nucleus and forms a homoheptamer. PA28 gamma has been implicated in the regulation of cell cycle progression and apoptosis. PA200 has been identified as a large nuclear protein that stimulates proteasomal hydrolysis of peptides.

Genes
- prcA (FOE78_14235): proteasome alpha subunit [K03432; EC 3.4.25.1]
- prcB (FOE78_14240): proteasome beta subunit [K03433; EC 3.4.25.1]
- arc (FOE78_13395): proteasome-associated ATPase [K13527]
